Glycolysis in Rhizobacter terrae

Class: Carbohydrate degradation. Proteins placed by automatic annotation (unreviewed entries).

Sub-pathway: D-glyceraldehyde 3-phosphate and glycerone phosphate from D-glucose
Step 2 of 4: glucose-6-phosphate isomerase (EC 5.3.1.9). Genes: pgi (DZC73_04955, A0A3N7HWW4)
  alpha-D-glucose 6-phosphate = beta-D-fructose 6-phosphate [RHEA:11816]
Step 3 of 4: diphosphate--fructose-6-phosphate 1-phosphotransferase (EC 2.7.1.90). Genes: pfp (DZC73_06220, A0A3N7J725)
  beta-D-fructose 6-phosphate + diphosphate = beta-D-fructose 1,6-bisphosphate + phosphate + H(+) [RHEA:13613]
Step 4 of 4: fructose-bisphosphate aldolase (EC 4.1.2.13). Genes: DZC73_06445 (A0A3N7J774)
  beta-D-fructose 1,6-bisphosphate = D-glyceraldehyde 3-phosphate + dihydroxyacetone phosphate [RHEA:14729]

Sub-pathway: D-glyceraldehyde 3-phosphate from glycerone phosphate
Step 1 of 1: triose-phosphate isomerase (EC 5.3.1.1). Genes: tpiA (DZC73_04415, A0A3N7HV76), tpiA (DZC73_07300, A0A3N7HWM6)
  D-glyceraldehyde 3-phosphate = dihydroxyacetone phosphate [RHEA:18585]

Sub-pathway: pyruvate from D-glyceraldehyde 3-phosphate
Step 2 of 5: phosphoglycerate kinase (EC 2.7.2.3). Genes: pgk (DZC73_06465, A0A3N7HYX6)
  (2R)-3-phosphoglycerate + ATP = (2R)-3-phospho-glyceroyl phosphate + ADP [RHEA:14801]
Step 3 of 5: phosphoglycerate mutase (2,3-diphosphoglycerate-dependent) (EC 5.4.2.11); phosphoglycerate mutase (2,3-diphosphoglycerate-independent) (EC 5.4.2.12). Genes: gpmA (DZC73_26990, A0A3N7HHN9)
  (2R)-2-phosphoglycerate = (2R)-3-phosphoglycerate [RHEA:15901]
Step 4 of 5: phosphopyruvate hydratase (EC 4.2.1.11). Genes: eno (DZC73_19800, A0A3N7HRB9), eno (DZC73_17105, A0A3N7JY99)
  (2R)-2-phosphoglycerate = phosphoenolpyruvate + H2O [RHEA:10164]
Step 5 of 5: pyruvate kinase (EC 2.7.1.40). Genes: pyk (DZC73_26355, A0A3N7HIX0), pyk (DZC73_19805, A0A3N7HMQ7), pyk (DZC73_06460, A0A3N7K6Z1)
  pyruvate + ATP = phosphoenolpyruvate + ADP + H(+) [RHEA:18157]
